Organism: Larus smithsonianus. Proteins placed by automatic annotation (unreviewed entries).

Sub-pathway: XMP from IMP
Step 1 of 1: IMP dehydrogenase (EC 1.1.1.205). Genes: Impdh2 (LARSMI_R05700, A0A852H218)
  IMP + NAD(+) + H2O = XMP + NADH + H(+) [RHEA:11708]

Pathway: XMP biosynthesis via de novo pathway (purine metabolism) in Larus smithsonianus.
